One subsystem of 2599927.4 (emmamglass/ProbioticsAndWomensHealth), a genome-scale metabolic model of Francisella salimarina: 14 reactions and 12 genes.
The model file names no subsystems; reactions are grouped by the subsystem or pathway that their identifiers have in BiGG, VMH, KEGG or MetaCyc, so a group may be only a fragment of its pathway.
The model names genes by KEGG entries, such as fpz:LA55_990. These are probably homologs, not this organism's own genes.

1. Aminodeoxychorismate Synthase, EC 2.6.1.85
   L-Glutamine + Chorismate ⇌ ADC + L-Glutamate  (cytosol)
   Genes: fpz:LA55_990 or fna:OOM_1502 or rha:RHA1_ro06665

2. 7,8-dihydrofolate synthetase, EC 6.3.2.12, 6.3.2.17
   Dihydropteroate + ATP + L-Glutamate → ADP + Phosphate + H+ + Dihydrofolate  (cytosol)
   Genes: fmi:F0R74_09800 or dau:Daud_1472

3. Aminodeoxychorismate Lyase, EC 4.1.3.38
   ADC → ABEE + Pyruvate + H+  (cytosol)
   Genes: fpz:LA55_990 or fna:OOM_1502

4. (2-amino-4-hydroxy-7,8-dihydropteridin-6-yl)methyl-diphosphate:4-aminobenzoate 2-amino-4-hydroxydihydropteridine-6-methenyltransferase, EC 2.5.1.15
   ABEE + 2-Amino-4-hydroxy-6-hydroxymethyl-7-8-dihydropteridinediphosphate → PPi + Dihydropteroate  (cytosol)
   Genes: fmi:F0R74_03525

5. 2-Amino-4-hydroxy-6-hydroxymethyl-7,8-dihydropteridine:4-, EC 2.5.1.15
   ABEE + 6-hydroxymethyl dihydropterin ⇌ H2O + Dihydropteroate  (cytosol)
   Genes: fmi:F0R74_03525

6. Gtp 8,9-Hydrolase, EC 3.5.4.16
   H2O + GTP → Formamidopyrimidine nucleoside triphosphate + H+  (cytosol)
   Genes: fpj:LA02_1479 or fva:FV113G1_34140

7. Formamidopyrimidine Nucleoside Triphosphate Amidohydrolase, EC 3.5.4.16
   H2O + Formamidopyrimidine nucleoside triphosphate ⇌ 2,5-Diaminopyrimidine nucleoside triphosphate + Formate + H+  (cytosol)
   Genes: fpj:LA02_1479 or fva:FV113G1_34140

8. 2,5-Diaminopyrimidine Nucleoside Triphosphate Mutase, EC 3.5.4.16
   2,5-Diaminopyrimidine nucleoside triphosphate ⇌ 2,5-Diamino-6-(5'-triphosphoryl-3',4'-trihydroxy-2'-oxopentyl)- amino-4-oxopyrimidine  (cytosol)
   Genes: fpj:LA02_1479 or fva:FV113G1_34140

9. 2-Amino-4-Hydroxy-6-(Erythro-1,2,3-Trihydroxypropyl) Dihydropteridine Triphosphate Hydrolase, EC 3.5.4.16
   2,5-Diamino-6-(5'-triphosphoryl-3',4'-trihydroxy-2'-oxopentyl)- amino-4-oxopyrimidine → H2O + 7,8-Dihydroneopterin 3'-triphosphate  (cytosol)
   Genes: fpj:LA02_1479 or fva:FV113G1_34140

10. 2-Amino-4-Hydroxy-6-(Erythro-1,2,3-Trihydroxypropyl) Dihydropteridine Triphosphate Phosphohydrolase (Alkaline Optimum), EC 3.1.3.1
   7,8-Dihydroneopterin 3'-triphosphate + 3 H2O → Dihydroneopterin + 3 Phosphate + 2 H+  (cytosol)
   Genes: dsl:Dacsa_0724

11. Dihydroneopterin Aldolase, EC 4.1.2.25
   Dihydroneopterin ⇌ Glycolaldehyde + 6-hydroxymethyl dihydropterin  (cytosol)
   Genes: fph:Fphi_1794

12. 2-amino-4-hydroxy-6-hydroxymethyldihydropteridine diphosphokinase, EC 2.7.6.3
   ATP + 6-hydroxymethyl dihydropterin ⇌ 2-Amino-4-hydroxy-6-hydroxymethyl-7-8-dihydropteridinediphosphate + AMP + 2 H+  (cytosol)
   Genes: fmi:F0R74_03525

13. Dihydroneopterin triphosphate pyrophosphatase, EC 3.6.1.-, 3.6.1.67
   H2O + 7,8-Dihydroneopterin 3'-triphosphate → Dihydroneopterin phosphate + PPi + H+  (cytosol)
   Genes: mgra:A4G16_00325

14. Molybdenum Cofactor Biosynthesis Protein 1, EC 4.1.99.18
   H2O + GTP → 8-amino-2,12,12-trihydroxy-4,4a,5a,6,9,10,11,11a,12,12a-decahydro-[1,3,2]dioxaphosphinino[4',5':5,6]pyrano[3,2-g]pteridine 2-oxide + PPi + H+  (cytosol)
   Genes: cob:COB47_0766

Subsystem: Folate biosynthesis